MapMan bin: Solute transport > channels > MIP family > tonoplast intrinsic protein (TIP)
Species: Brassica rapa
Database: MapMan bin assignment (PLAZA 5.0)
Identifier: 24.3.1.3
Parent bin: Solute transport > channels > MIP family

Genes assigned to this bin (16):
- BraA01t01926Z
- BraA01t03848Z
- BraA02t06892Z
- BraA02t08135Z
- BraA02t08470Z
- BraA03t13124Z
- BraA04t18298Z
- BraA05t22153Z
- BraA06t24528Z
- BraA06t25105Z
- BraA06t27113Z
- BraA06t27377Z
- BraA07t30629Z
- BraA07t31463Z
- BraA09t35775Z
- BraA09t41389Z
